Citric Acid Cycle in Paenibacillus bovis BD3526
Subsystem of EMBL GEMs Paenibacillus bovis BD3526, a genome-scale metabolic model of Paenibacillus bovis BD3526. It holds 12 reactions and 15 genes.
The model file names no subsystems; reactions are grouped by the subsystem or pathway that their identifiers have in BiGG, VMH, KEGG or MetaCyc, so a group may be only a fragment of its pathway.

1. Oxoglutarate dehydrogenase (dihydrolipoamide S-succinyltransferase) (AKGDb), EC 2.3.1.61
   CoA + S Succinyldihydrolipoamide -> Succinyl-CoA + Dihydrolipoamide  (cytosol)

2. Succinyl-CoA synthetase (ADP-forming) (SUCOAS), EC 6.2.1.5
   ATP + CoA + Succinate <-> ADP + Phosphate + Succinyl-CoA  (cytosol)
   Genes: WP_017813664.1 and WP_060534417.1

3. Fumarase (FUM), EC 4.2.1.2
   Fumarate + H2O <-> L-Malate  (cytosol)
   Genes: WP_060534280.1

4. Malate dehydrogenase (MDH), EC 1.1.1.37
   L-Malate + NAD+ <-> H+ + NADH + Oxaloacetate  (cytosol)
   Genes: WP_060533996.1 or WP_060535010.1

5. Citrate synthase (CS), EC 2.3.3.3
   Acetyl-CoA + H2O + Oxaloacetate -> Citrate + CoA + H+  (cytosol)
   Genes: WP_060533992.1

6. Aconitase (ACONT), EC 4.2.1.3
   Citrate <-> Isocitrate  (cytosol)
   Genes: WP_060532503.1

7. Aconitase (half-reaction B, Isocitrate hydro-lyase) (ACONTb), EC 4.2.1.3
   Cis-Aconitate + H2O <-> Isocitrate  (cytosol)
   Genes: WP_060532503.1

8. Isocitrate dehydrogenase (NADP) (ICDHyr), EC 1.1.1.42
   Isocitrate + NADP+ <-> 2-Oxoglutarate + CO2 + NADPH  (cytosol)
   Genes: WP_060533994.1

9. 2-Oxogluterate dehydrogenase (AKGDH), EC 2.3.1.61
   2-Oxoglutarate + CoA + NAD+ -> CO2 + NADH + Succinyl-CoA  (cytosol)
   Genes: WP_060534635.1 and WP_060534637.1 and WP_060535320.1

10. Aconitase (half-reaction A, Citrate hydro-lyase) (ACONTa), EC 4.2.1.3
   Citrate <-> Cis-Aconitate + H2O  (cytosol)
   Genes: WP_060532503.1

11. Malate dehydrogenase (ubiquinone 8 as acceptor) (MDH2)
   L-Malate + Ubiquinone-8 -> Oxaloacetate + Ubiquinol-8  (cytosol)
   Genes: WP_060531526.1

12. Succinate dehydrogenase (SUCD1), EC 1.3.5.1
   FADH2 + Fumarate -> FAD + Succinate  (cytosol)
   Genes: WP_046228398.1 and WP_060536242.1 and WP_060536243.1

Genes: WP_060532503.1, WP_060534635.1, WP_060534637.1, WP_060535320.1, WP_060533992.1, WP_060534280.1, WP_060533994.1, WP_060533996.1, WP_060535010.1, WP_060531526.1, WP_046228398.1, WP_060536242.1, WP_060536243.1, WP_017813664.1, WP_060534417.1